Gut microbiome atlas model msp_1048: Exchange and demand reactions
Organism: unclassified Lachnoclostridium (metagenomic species pangenome msp_1048)
137 reactions.

Boundary reactions, boundary, both ways: Cl-; Cu2+; Mg; Ca2+; H2O; H2; Fe2+; fe3; L-Alanine; L-Arginine; L-Asparagine; L-Aspartate; L-Cysteine; L-Glutamate; L-Glutamine; L-Histidine; L-Isoleucine; L-Leucine; L-Lysine; L-Methionine; L-Phenylalanine; L-Threonine; L-Tryptophan; L-Tyrosine; L-Valine; Glycine; L-Proline; Mn2+; Co2+; Folate; H+; Zn2+; L-Serine.
Boundary reactions, boundary, enters the system: Sulfate; Nitrite; Phosphate; D-Glucose; Adenosine; AMP; Deoxyadenosine; D-Ribose; Heme; HYXN; Inosine; LACT; L-Arabinose; Maltose; Niacin; Pyridoxal; Riboflavin; Sucrose; Thyminose; Uracil; Uridine; PAN; D-Fructose; D-Mannose; beta D-Galactose; Starch; Melibiose.
Boundary reactions, boundary, leaves the system: NH3; Biomass; Butyrate; D-Lactate; Ethanol; Formate; L-Lactate; Propionate; CO2; Acetate; Succinate; (S,S)-2,3-Butanediol; H2S; Acetaldehyde; Choline; Acetoacetate; Formaldehyde; Fumarate; Isovaleric acid.
Boundary reactions, boundary, closed by default: O2; Allantoin; Amylotriose; BIOT; Cytidine; Cytosine; D-Alanine; Deoxyguanosine; Deoxyinosine; Deoxyuridine; D-Serine; Glycerol; GSH; Guanine; Homocysteine; L-Inositol; Ornithine; PPi; XAN; 5'-Deoxyadenosine; BET; Calomide; Cbl; Citrate; Cys-Gly; Glycolaldehyde; Maltohexaose; Methanol; N-Acetyl-D-glucosamine; PM; Putrescine; Salicin; Sorbitol; Spermidine; Taurine; Thiamin; TRHL; Tryptamine; Tyramine; Ursin; Adenine; Nicotinamide; D-Glutamate; N-Acetyl-D-mannosamine; Siroheme; Menaquinone 7; 2-Demethylmenaquinone 8; Menaquinone 8; Ubiquinone-8; Nicotinamide ribonucleotide; 1,2-Diacyl-sn-glycerol dioctadecanoyl; Oxalate; L-Fucose; Arabinan; Amylose; Melitose; H2O2; Sulfite.